Trehalose biosynthesis in Pseudomonas kuykendallii

Class: Glycan biosynthesis. Proteins placed by automatic annotation (unreviewed entries).

Member: alpha,alpha-trehalose-phosphate synthase (UDP-forming) (EC 2.4.1.15). Genes: SAMN05216287_2696 (A0A2W5CXU8)
  D-glucose 6-phosphate + UDP-alpha-D-glucose = alpha,alpha-trehalose 6-phosphate + UDP + H(+) [RHEA:18889]
Member: trehalose-phosphatase (EC 3.1.3.12). Genes: SAMN05216287_2697 (A0A1H3AFZ4)
  alpha,alpha-trehalose 6-phosphate + H2O = alpha,alpha-trehalose + phosphate [RHEA:23420]
Other members. Genes: SAMN05216287_3390 (A0A1H3DE94)
